# A6H9F3
Organism: Rattus norvegicus (translated from human by orthology)
Identifier: A6H9F3

Regulation collected from pathway and interaction resources:
1. E2f4 regulates transcription of A6H9F3 [HTRIdb; PMID 17531812]
2. Foxp3 regulates transcription of A6H9F3 [HTRIdb; PMID 20554955]
3. Binding partners, no direction known: Atp6v1g1 [HuRI, IntAct; PMID 21516116, 25416956, 30021884, 32296183]; Atp6v1g2 [HuRI, IntAct; PMID 32296183]